A KEGG organism pathway
Organism: Buceros rhinoceros silvestris (rhinoceros hornbill) (Eukaryotes > Animals > Birds > other Telluraves)
Projected from a reference pathway through KEGG orthologs, so not all of it need apply to this organism.

[Interactions and regulation (reference wiring, genes placed by orthology)]
  Key: -> activation, -| inhibition, => induced expression, =| repressed expression, --- binding, -+- dissociation, ..> indirect effect, -/- lost interaction, ... state change.
  RFNG/LFNG/MFNG -> NOTCH1/NOTCH2 (inhibition)
  NOTCH1/NOTCH2 -> DTX2/104488364 [DTX]/104490971 [DTX]
  NOTCH1/NOTCH2 is linked to RBPJL/RBPJ via Notch intracellular domain
  RBPJL/RBPJ => HES1 group (HES1, 104500730 [HES5], 104500731 [HES5], 104500732 [HES5]); HEYL/HEY2/HEY1
  RBPJL/RBPJ --- SNW1
  DLL4/DLL1 -> NOTCH1/NOTCH2
  JAG1/JAG2 -> NOTCH1/NOTCH2 (inhibition)
  ADAM17 -> NOTCH1/NOTCH2
  NUMB -| NOTCH1/NOTCH2
  ITCH -| NOTCH1/NOTCH2 (ubiquitination)
  the complex of APH1A + PSEN1/PSEN2 + NCSTN -> NOTCH1/NOTCH2
  the complex of EP300/KAT2A/104497271 [PCAF] + MAML1 -> RBPJL/RBPJ
  DVL1/DVL3 -| NOTCH1/NOTCH2
  104495553 [SPEN] -| RBPJL/RBPJ
  the complex of HDAC2/HDAC1 + CTBP1/104498592 [CTBP] -| RBPJL/RBPJ
  HES1 -| RBPJL/RBPJ
  the complex of HDAC2/HDAC1 + TLE4/TLE1 -| RBPJL/RBPJ
  the complex of HDAC2/HDAC1 + CIRSR + NCOR2 -| RBPJL/RBPJ
  ATXN1L/ATXN1 -| RBPJL/RBPJ

[Genes]
  DLL4 (104493933): delta-like protein 4 [K06051]
  DLL1 (104496080): delta-like protein 1 [K06051]
  JAG1 (104495454): LOW QUALITY PROTEIN: protein jagged-1 [K06052]
  JAG2 (104496039): protein jagged-2 [K21635]
  RFNG (104488369): beta-1,3-N-acetylglucosaminyltransferase radical fringe [K05948; EC 2.4.1.222]
  LFNG (104494085): beta-1,3-N-acetylglucosaminyltransferase lunatic fringe [K05948; EC 2.4.1.222]
  MFNG (104495836): beta-1,3-N-acetylglucosaminyltransferase manic fringe [K05948; EC 2.4.1.222]
  NOTCH1 (104495568): neurogenic locus notch homolog protein 1 [K02599]
  NOTCH2 (104493293): neurogenic locus notch homolog protein 2 [K20994]
  RBPJL (104492926): recombining binding protein suppressor of hairless-like protein [K06053]
  RBPJ (104494976): recombining binding protein suppressor of hairless [K06053]
  HES1 (104488389): transcription factor HES-1 [K06054]
  104500730: transcription factor HES-5-like [K06055]
  104500731: transcription factor HES-5-like [K06055]
  104500732: transcription factor HES-5-like [K06055]
  HEYL (104489090): hairy/enhancer-of-split related with YRPW motif-like protein [K09091]
  HEY2 (104497308): hairy/enhancer-of-split related with YRPW motif protein 2 [K09091]
  HEY1 (104499400): hairy/enhancer-of-split related with YRPW motif protein 1 [K09091]
  DVL1 (104493283): segment polarity protein dishevelled homolog DVL-1 [K02353]
  DVL3 (104496772): segment polarity protein dishevelled homolog DVL-3 [K02353]
  NUMB (104489899): protein numb homolog [K06057]
  ITCH (104491866): E3 ubiquitin-protein ligase Itchy homolog isoform X1 [K05632; EC 2.3.2.26]
  104488364: E3 ubiquitin-protein ligase DTX3L-like [K06058; EC 2.3.2.27]
  104490971: E3 ubiquitin-protein ligase DTX4-like [K06058; EC 2.3.2.27]
  DTX2 (104497793): probable E3 ubiquitin-protein ligase DTX2 [K06058; EC 2.3.2.27]
  ADAM17 (104492889): disintegrin and metalloproteinase domain-containing protein 17 [K06059; EC 3.4.24.86]
  PSEN1 (104491509): presenilin-1 isoform X1 [K04505; EC 3.4.23.-]
  PSEN2 (104497902): presenilin-2 [K04522; EC 3.4.23.-]
  NCSTN (104497616): nicastrin [K06171]
  APH1A (104496077): gamma-secretase subunit APH-1A [K06172]
  MAML1 (104497726): mastermind-like protein 1 [K06061]
  EP300 (104494067): histone acetyltransferase p300 [K04498; EC 2.3.1.48]
  KAT2A (104495842): histone acetyltransferase KAT2A [K06062; EC 2.3.1.48]
  104497271: histone acetyltransferase KAT2B-like [K06062; EC 2.3.1.48]
  SNW1 (104498179): SNW domain-containing protein 1 [K06063]
  CTBP1 (104490164): C-terminal-binding protein 1 isoform X1 [K04496; EC 1.1.1.428]
  104498592: C-terminal-binding protein 2-like [K04496; EC 1.1.1.428]
  TLE4 (104497668): transducin-like enhancer protein 4 [K04497]
  TLE1 (104500727): transducin-like enhancer protein 1 [K04497]
  NCOR2 (104501931): nuclear receptor corepressor 2 [K06065]
  CIRSR (104498344): corepressor interacting with RBPJ 1 [K06066]
  104495553: msx2-interacting protein-like [K25100]
  HDAC2 (104489000): histone deacetylase 2 [K06067; EC 3.5.1.98]
  HDAC1 (104489162): histone deacetylase 1 [K06067; EC 3.5.1.98]
  ATXN1L (104492985): LOW QUALITY PROTEIN: ataxin-1-like [K23616]
  ATXN1 (104493716): ataxin-1 [K23616]

This pathway is Notch signaling pathway - Buceros rhinoceros silvestris (rhinoceros hornbill).
KEGG pathway brhi04330
Class: Environmental Information Processing > Signal transduction
